(S)-allantoin degradation in Aspergillus tubingensis CBS 134.48

Class: Nitrogen metabolism. Proteins placed by automatic annotation (unreviewed entries).

Sub-pathway: allantoate from (S)-allantoin
Step 1 of 1: allantoinase (EC 3.5.2.5). Genes: ASPTUDRAFT_34567 (A0A1L9NJY6)
  (S)-allantoin + H2O = allantoate + H(+) [RHEA:17029]
